# Terpenoid backbone biosynthesis - Pendulispora albinea
KEGG pathway palj00900
Organism: Pendulispora albinea (Prokaryotes > Bacteria > Myxococcota > Pendulispora)
Projected from a reference pathway through KEGG orthologs, so not all of it need apply to this organism.
Only part of this genome's gene assignments is listed here.
Class: Metabolism > Metabolism of terpenoids and polyketides

C5 isoprenoid biosynthesis, mevalonate pathway (module M00095, complete in this genome)
(1) Acetyl-CoA <=> Acetoacetyl-CoA. Reaction R00238.
(2) Acetoacetyl-CoA + Acetyl-CoA => (S)-3-Hydroxy-3-methylglutaryl-CoA. Reaction R01978.
(3) (S)-3-Hydroxy-3-methylglutaryl-CoA => (R)-Mevalonate. Reaction R02082.
(4) (R)-Mevalonate => (R)-5-Phosphomevalonate. ATP + (R)-Mevalonate <=> ADP + (R)-5-Phosphomevalonate (R02245, EC 2.7.1.36). Catalysed by mevalonate kinase: mvk (LZC94_12450), mvk (LZC94_19940), mvk (LZC94_22165).
(5) (R)-5-Phosphomevalonate => (R)-5-Diphosphomevalonate. ATP + (R)-5-Phosphomevalonate <=> ADP + (R)-5-Diphosphomevalonate (R03245, EC 2.7.4.2). Catalysed by phosphomevalonate kinase: LZC94_22155.
(6) (R)-5-Diphosphomevalonate => Isopentenyl diphosphate. ATP + (R)-5-Diphosphomevalonate <=> ADP + Orthophosphate + Isopentenyl diphosphate + CO2 (R01121, EC 4.1.1.33). Catalysed by diphosphomevalonate decarboxylase: mvaD (LZC94_19955), mvaD (LZC94_22160).
(7) Isopentenyl diphosphate <=> Dimethylallyl diphosphate (R01123, EC 5.3.3.2). Catalysed by isopentenyl-diphosphate Delta-isomerase: fni (LZC94_19945), fni (LZC94_22175).

C10-C20 isoprenoid biosynthesis, bacteria (module M00364, complete in this genome)
(1) Dimethylallyl diphosphate + Isopentenyl diphosphate => Geranyl diphosphate. Dimethylallyl diphosphate + Isopentenyl diphosphate <=> Diphosphate + Geranyl diphosphate (R01658, EC 2.5.1.1). Catalysed by geranylgeranyl diphosphate synthase, type I: LZC94_20485.
(2) Geranyl diphosphate + Isopentenyl diphosphate => trans,trans-Farnesyl diphosphate. Geranyl diphosphate + Isopentenyl diphosphate <=> Diphosphate + trans,trans-Farnesyl diphosphate (R02003, EC 2.5.1.10). Catalysed by geranylgeranyl diphosphate synthase, type I: LZC94_20485.
(3) trans,trans-Farnesyl diphosphate + Isopentenyl diphosphate => Geranylgeranyl diphosphate. trans,trans-Farnesyl diphosphate + Isopentenyl diphosphate <=> Diphosphate + Geranylgeranyl diphosphate (R02061, EC 2.5.1.29). Catalysed by geranylgeranyl diphosphate synthase, type I: LZC94_20485.

Further reactions
  trans,trans-Farnesyl diphosphate => di-trans,poly-cis-Undecaprenyl diphosphate. trans,trans-Farnesyl diphosphate + 8 Isopentenyl diphosphate <=> di-trans,poly-cis-Undecaprenyl diphosphate + 8 Diphosphate (R06447, EC 2.5.1.31). Catalysed by undecaprenyl diphosphate synthase: uppS (LZC94_05060).

Modules complete in this genome
  C10-C20 isoprenoid biosynthesis, bacteria (M00364)
  C10-C20 isoprenoid biosynthesis, archaea (M00365)
  C5 isoprenoid biosynthesis, mevalonate pathway (M00095)
